Carbohydrate-active enzymes of one genome, by CAZy family (locus or protein name [GenBank protein]).
Glycoside Hydrolases (GH) in 16 proteins; GlycosylTransferases (GT) in 28 proteins; Carbohydrate Esterases (CE) in 7 proteins; Carbohydrate-Binding Modules (CBM) in 9 proteins

GH3 (1): CE91St41_10140 [BDF74125.1]
GH13 (3): CE91St41_38360 [BDF76947.1]; CE91St41_11020 (MalS) [BDF74213.1]; CE91St41_18270 [BDF74938.1]
GH18 (1): CE91St41_00650 [BDF73176.1]
GH25 (1): CE91St41_19840 [BDF75095.1]
GH25+CBM50+CBM50 (1): CE91St41_03070 [BDF73418.1]
GH77 (2): CE91St41_15940 [BDF74705.1]; CE91St41_20740 [BDF75185.1]
GH94 (1): CE91St41_03880 [BDF73499.1]
GH112 (1): CE91St41_12470 (LnbP) [BDF74358.1]
GH190 (1): CE91St41_21010 [BDF75212.1]
GT2 (9): CE91St41_35350 [BDF76646.1]; CE91St41_13600 [BDF74471.1]; CE91St41_19550 [BDF75066.1]; CE91St41_29270 (YkcG) [BDF76038.1]; CE91St41_13540 (fragment) [BDF74465.1]; CE91St41_13550 [BDF74466.1]; CE91St41_11610 [BDF74272.1]; CE91St41_05540 [BDF73665.1]; CE91St41_31320 [BDF76243.1]
GT4 (5): CE91St41_05950 [BDF73706.1]; CE91St41_20270 [BDF75138.1]; CE91St41_29020 [BDF76013.1]; CE91St41_20260 [BDF75137.1]; CE91St41_06900 [BDF73801.1]
GT5 (1): CE91St41_11510 (GlgA) [BDF74262.1]
GT8 (1): CE91St41_13420 [BDF74453.1]
GT26 (1): CE91St41_11270 [BDF74238.1]
GT28 (2): CE91St41_12160 (Murg1) [BDF74327.1]; CE91St41_05610 [BDF73672.1]
GT35 (1): CE91St41_11500 [BDF74261.1]
GT39 (1): CE91St41_11430 [BDF74254.1]
GT51 (1): CE91St41_20950 [BDF75206.1]
GT84+GH189+GH94 (1): CE91St41_17120 [BDF74823.1]
GT111 (1): CE91St41_13430 [BDF74454.1]
GT119 (3): CE91St41_12150 (SpovE) [BDF74326.1]; CE91St41_16260 (MrdB) [BDF74737.1]; CE91St41_37480 [BDF76859.1]
GT121 (1): CE91St41_29010 [BDF76012.1]
CE4 (3): CE91St41_04430 (fragment) [BDF73554.1]; CE91St41_07960 [BDF73907.1]; CE91St41_11350 [BDF74246.1]
CE7 (1): CE91St41_36690 [BDF76780.1]
CE9 (2): CE91St41_15320 (Naga_1) [BDF74643.1]; CE91St41_32190 (Naga_2) [BDF76330.1]
CEnc (1): CE91St41_36680 [BDF76779.1]
CBM48+GH13 (1): CE91St41_11540 (GlgB) [BDF74265.1]
CBM50 (4): CE91St41_29550 [BDF76066.1]; CE91St41_06490 [BDF73760.1]; CE91St41_06060 [BDF73717.1]; CE91St41_00250 [BDF73136.1]
CBM50+CBM50+GH18 (1): CE91St41_15440 [BDF74655.1]
CBM54 (2): CE91St41_34290 [BDF76540.1]; CE91St41_37610 [BDF76872.1]

Together, these records describe Oscillospiraceae bacterium CE91-St41.